Organism: Marvinbryantia formatexigens DSM 14469. Proteins placed by automatic annotation (unreviewed entries).

Sub-pathway: D-alanine from L-alanine
Step 1 of 1: alanine racemase (EC 5.1.1.1). Genes: alr (BRYFOR_06301, C6LCF4)
  L-alanine = D-alanine [RHEA:20249]

Pathway: D-alanine biosynthesis (amino-acid biosynthesis) in Marvinbryantia formatexigens DSM 14469.
